L-alanine degradation via dehydrogenase pathway in Arthrobacter agilis

Class: Amino-acid degradation. Proteins placed by automatic annotation (unreviewed entries).

Sub-pathway: NH(3) and pyruvate from L-alanine
Step 1 of 1: alanine dehydrogenase (EC 1.4.1.1). Genes: ald (CVO76_15485, A0A2L0UI23)
  L-alanine + NAD(+) + H2O = pyruvate + NH4(+) + NADH + H(+) [RHEA:18405]
